# Alanine, aspartate and glutamate metabolism - Plasmodium berghei
KEGG pathway pbe00250
Organism: Plasmodium berghei (Eukaryotes > Protists > Alveolates > Apicomplexans)
Projected from a reference pathway through KEGG orthologs, so not all of it need apply to this organism.
Class: Metabolism > Amino acid metabolism

## Reactions
  L-Glutamate <=> Ammonia + 2-Oxoglutarate. L-Glutamate + NAD+ + H2O <=> 2-Oxoglutarate + Ammonia + NADH + H+ (R00243, EC 1.4.1.2). Catalysed by glutamate dehydrogenase: PBANKA_1228200 (55151134).
  L-Glutamine + 2-Oxoglutarate => L-Glutamate. 2 L-Glutamate + NAD+ <=> L-Glutamine + 2-Oxoglutarate + NADH + H+ (R00093, EC 1.4.1.14). Catalysed by glutamate synthase (NADH): PBANKA_1009500 (55150016).
  L-Glutamate <=> Ammonia + 2-Oxoglutarate. L-Glutamate + NADP+ + H2O <=> 2-Oxoglutarate + Ammonia + NADPH + H+ (R00248, EC 1.4.1.4). Catalysed by glutamate dehydrogenase (NADP+): PBANKA_1014000 (55150060), PBANKA_1026200 (55150197).
  L-Glutamate => L-Glutamine. ATP + L-Glutamate + Ammonia <=> ADP + Orthophosphate + L-Glutamine (R00253, EC 6.3.1.2). Catalysed by glutamine synthetase: PBANKA_0823500 (55149307).
  L-Glutamine => Ammonia + L-Glutamate. L-Glutamine + H2O <=> L-Glutamate + Ammonia (R00256, EC 6.3.5.5). Catalysed by carbamoyl-phosphate synthase: PBANKA_1406700 (55152097).
  L-Glutamine => Carbamoyl phosphate. 2 ATP + L-Glutamine + HCO3- + H2O <=> 2 ADP + Orthophosphate + L-Glutamate + Carbamoyl phosphate (R00575, EC 6.3.5.5). Catalysed by carbamoyl-phosphate synthase: PBANKA_1406700.
  L-Glutamine => D-Glucosamine 6-phosphate. L-Glutamine + D-Fructose 6-phosphate <=> L-Glutamate + D-Glucosamine 6-phosphate (R00768, EC 2.6.1.16). Catalysed by glutamine---fructose-6-phosphate transaminase (isomerizing): PBANKA_0509300 (55148397).
  L-Aspartate <=> Oxaloacetate. L-Aspartate + 2-Oxoglutarate <=> Oxaloacetate + L-Glutamate (R00355, EC 2.6.1.1). Catalysed by aspartate aminotransferase, mitochondrial: PBANKA_0302300 (55147946).
  L-Aspartate <=> L-Asparagine. ATP + L-Aspartate + L-Glutamine + H2O <=> AMP + Diphosphate + L-Asparagine + L-Glutamate (R00578, EC 6.3.5.4). Catalysed by asparagine synthase (glutamine-hydrolysing): PBANKA_0407600 (55148190).
  L-Aspartate => N6-(1,2-Dicarboxyethyl)-AMP. GTP + IMP + L-Aspartate <=> GDP + Orthophosphate + N6-(1,2-Dicarboxyethyl)-AMP (R01135, EC 6.3.4.4). Catalysed by adenylosuccinate synthase: PBANKA_1131100 (55150677).
  N6-(1,2-Dicarboxyethyl)-AMP => Fumarate. N6-(1,2-Dicarboxyethyl)-AMP <=> Fumarate + AMP (R01083, EC 4.3.2.2). Catalysed by adenylosuccinate lyase: PBANKA_0304300 (55147966).
  L-Aspartate => N-Carbamoyl-L-aspartate. Carbamoyl phosphate + L-Aspartate <=> Orthophosphate + N-Carbamoyl-L-aspartate (R01397, EC 2.1.3.2). Catalysed by aspartate carbamoyltransferase catalytic subunit: PBANKA_1357700 (55151933).
